Mureine biosynthesis in Anatilimnocola aggregata ETA A8

Genome GCF_007747655.1 (Planctomycetota); 4 of 11 orthologous groups present.

- MurB, UDP-N-acetylmuramate dehydrogenase (COG0812; 1.3.1.98): ETAA8_RS30040 (WP_145097733.1, 292 aa)
  UDP-N-acetyl-alpha-D-muramate + NADP(+) = UDP-N-acetyl-3-O-(1-carboxyvinyl)-alpha-D-glucosamine + NADPH + H(+)
- MurE, UDP-N-acetylmuramyl tripeptide synthase (COG0769; EC 6.3.2.13): ETAA8_RS14075 (WP_145089134.1, 902 aa), ETAA8_RS22590 (WP_145093679.1, 500 aa)
  UDP-N-acetyl-alpha-D-muramoyl-L-alanyl-D-glutamate + meso-2,6-diaminopimelate + ATP = UDP-N-acetyl-alpha-D-muramoyl-L-alanyl-gamma-D-glutamyl-meso-2,6-diaminopimelate + ADP + phosphate + H(+)
- Rfe, UDP-N-acetylmuramyl pentapeptide phosphotransferase/UDP-N-acetylglucosamine-1-phosphate transferase (COG0472; EC 2.7.8.13): ETAA8_RS21525 (WP_238397489.1, 379 aa)
  UDP-N-acetyl-alpha-D-muramoyl-L-alanyl-gamma-D-glutamyl-L-lysyl-D-alanyl-D-alanine + di-trans,octa-cis-undecaprenyl phosphate = Mur2Ac(oyl-L-Ala-gamma-D-Glu-L-Lys-D-Ala-D-Ala)-di-trans,octa-cis-undecaprenyl diphosphate + UMP
- DdlA, D-alanine-D-alanine ligase (COG1181; EC 6.3.2.4): ETAA8_RS14075 (WP_145089134.1, 902 aa), ETAA8_RS30740 (WP_145098119.1, 520 aa), ETAA8_RS30745 (WP_145098122.1, 345 aa)
  2 D-alanine + ATP = D-alanyl-D-alanine + ADP + phosphate + H(+)
Not found in this genome: MurA (COG0766), MurC (COG0773), MurD (COG0771), MurF (COG0770), MurG (COG0707), MurI (COG0796), Alr (COG0787)
